Predicted complex CPSF7-KIAA1217-PEA15
Organism: Homo sapiens
Complex Portal accession: CPX-10831

Components:
1. PEA15 (Astrocytic phosphoprotein PEA-15, UniProt Q15121)
2. KIAA1217 (Sickle tail protein homolog, UniProt Q5T5P2)
3. CPSF7 (Cleavage and polyadenylation specificity factor subunit 7, UniProt Q8N684)

hu.MAP: huMAP3_09553.1
Evidence: machine learning method evidence used in automatic assertion (ECO:0008004)